Lipoprotein biosynthesis (diacylglyceryl transfer) in Pelagimonas varians

Class: Protein modification. Proteins placed by automatic annotation (unreviewed entries).

Member: phosphatidylglycerol--prolipoprotein diacylglyceryl transferase (EC 2.5.1.145). Genes: lgt (PEV8663_01902, A0A238KAD0)
  L-cysteinyl-[prolipoprotein] + a 1,2-diacyl-sn-glycero-3-phospho-(1'-sn-glycerol) = an S-1,2-diacyl-sn-glyceryl-L-cysteinyl-[prolipoprotein] + sn-glycerol 1-phosphate + H(+) [RHEA:56712]
